Urea degradation in Pyxidicoccus fallax

Class: Nitrogen metabolism. Proteins placed by automatic annotation (unreviewed entries).

Sub-pathway: CO(2) and NH(3) from urea (urease route)
Step 1 of 1: urease (EC 3.5.1.5). Genes: ureC (HG543_33020, A0A848LPN7), ureA (HG543_33015, A0A848LPT1)
  urea + 2 H2O + H(+) = hydrogencarbonate + 2 NH4(+) [RHEA:20557]
